# Fktn
Organism: Mus musculus (translated from human by orthology)
Evidence: text mining, prediction, high-throughput screens or automatic expansion of pathway diagrams; not curated as such by hand
Identifier: Q8R507
Protein name: Ribitol-5-phosphate transferase FKTN

Text-mined or predicted regulation:
1. Transcription factors without a cited paper, each regulates transcription of Fktn: Brf2 [ReMap, DoRothEA confidence D]; Ctcf, Egr1, Ets1, Fos, Hnf4a, Spi1, Stat1 [PAZAR, DoRothEA confidence D]